Cholesterol metabolism in Turicibacter sanguinis ERR1022463
Subsystem of AGORA2 Turicibacter sanguinis ERR1022463, a genome-scale metabolic model of Turicibacter sanguinis ERR1022463, version 2.01. It holds 4 reactions and 5 genes.

1. Dimethylallyltranstransferase, EC 2.5.1.1
   Dimethylallyl diphosphate + Isopentenyl diphosphate → Geranyl diphosphate + Diphosphate  (cytosol)
   Genes: ERR1022463.contigs.RAST.CDS.516 and unknown genes

2. Geranyltranstransferase, EC 2.5.1.10
   Geranyl diphosphate + Isopentenyl diphosphate → Farnesyl diphosphate + Diphosphate  (cytosol)
   Genes: ERR1022463.contigs.RAST.CDS.516 and unknown genes

3. Farnesyltranstransferase, EC 2.5.1.29
   Farnesyl diphosphate + Isopentenyl diphosphate → 2-trans,6-trans,10-trans-geranylgeranyl diphosphate(3-) + Diphosphate  (cytosol)
   Genes: (ERR1022463.contigs.RAST.CDS.1184 or ERR1022463.contigs.RAST.CDS.955) or ERR1022463.contigs.RAST.CDS.952

4. Farnesyltranstransferase (Trans, Trans, Cis-Geranylgeranyl Diphosphate-Generating), EC 2.5.1.-
   Farnesyl diphosphate + Isopentenyl diphosphate → Diphosphate + trans,trans,cis-Geranylgeranyl diphosphate  (cytosol)
   Genes: ERR1022463.contigs.RAST.CDS.2288